EMBL GEMs Halomonas boliviensis LC1: Transport
Organism: Halomonas boliviensis LC1
76 reactions and 94 genes.
The model file names no subsystems; reactions are grouped by the subsystem or pathway that their identifiers have in BiGG, VMH, KEGG or MetaCyc, so a group may be only a fragment of its pathway.

reaction | equation | compartment | EC | gene rule | PMID
2 Phosphoglycolate transport inout via proton symport | H+ [extracellular space] + 2-Phosphoglycolate [extracellular space] <=> 2-Phosphoglycolate [cytosol] + H+ [cytosol] | several | - | - | -
3  AMP transport inout via proton symport | 3'-AMP [extracellular space] + H+ [extracellular space] <=> H+ [cytosol] + 3'-AMP [cytosol] | several | - | - | -
3  CMP transport in via proton symport | 3'-cmp [extracellular space] + H+ [extracellular space] <=> H+ [cytosol] + 3'-cmp [cytosol] | several | - | - | -
Guanosine 3  phsophate transport inout via proton symport | 3'-GMP [extracellular space] + H+ [extracellular space] <=> H+ [cytosol] + 3'-GMP [cytosol] | several | - | - | -
3  UMP transport in via proton symport | 3'-UMP [extracellular space] + H+ [extracellular space] <=> H+ [cytosol] + 3'-UMP [cytosol] | several | - | - | -
4-hydroxy-L-threonine transport | 4-Hydroxy-L-threonine [extracellular space] <=> 4-Hydroxy-L-threonine [periplasm] | several | - | WP_007114536.1 | -
Adenosine transport in via proton symport | Adenosine [extracellular space] + H+ [extracellular space] => Adenosine [cytosol] + H+ [cytosol] | several | - | WP_040479152.1 | -
L-arabinose transport via ABC system | ATP [cytosol] + H2O [cytosol] + L-Arabinose [extracellular space] => ADP [cytosol] + L-Arabinose [cytosol] + H+ [cytosol] + Phosphate [cytosol] | several | 3.6.3.17 | WP_007112825.1 and WP_007112826.1 and WP_040480005.1 | -
L-arabinose transport via proton symport | L-Arabinose [extracellular space] + H+ [extracellular space] <=> L-Arabinose [cytosol] + H+ [cytosol] | several | - | WP_007111446.1 | -
L asparagine reversible transport via proton symport | L-Asparagine [extracellular space] + H+ [extracellular space] <=> L-Asparagine [cytosol] + H+ [cytosol] | several | - | - | -
Cadminum transport out via antiport | Cadmium [cytosol] + H+ [extracellular space] + Potassium [extracellular space] => H+ [cytosol] + Potassium [cytosol] + Cadmium [extracellular space] | several | - | WP_007113178.1 | -
Choline transport via ABC system | ATP [cytosol] + H2O [cytosol] + Choline [extracellular space] => ADP [cytosol] + Choline [cytosol] + H+ [cytosol] + Phosphate [cytosol] | several | - | WP_007114323.1 and WP_007114324.1 and WP_007114325.1 and WP_007114326.1 | -
Citrate transport in via Ni complex | Citrate [extracellular space] + H+ [extracellular space] + Nickel [extracellular space] => Citrate [cytosol] + H+ [cytosol] + Nickel [cytosol] | several | - | - | -
L cystine transport via ABC system | ATP [cytosol] + H2O [cytosol] + L-Cystathionine [extracellular space] => ADP [cytosol] + L-Cystathionine [cytosol] + H+ [cytosol] + Phosphate [cytosol] | several | - | - | -
Cytidine transport in via proton symport | Cytidine [extracellular space] + H+ [extracellular space] => Cytidine [cytosol] + H+ [cytosol] | several | - | WP_040479152.1 | -
D-alanine transport via proton symport | D-Alanine [extracellular space] + H+ [extracellular space] <=> D-Alanine [cytosol] + H+ [cytosol] | several | - | WP_007111321.1 or WP_040481028.1 or WP_040481226.1 | -
Dextrin transport in via proton symport | H+ [extracellular space] + Dextrin [extracellular space] => H+ [cytosol] + Dextrin [cytosol] | several | - | - | -
D-serine transport via proton symport | H+ [extracellular space] + D-Serine [extracellular space] <=> H+ [cytosol] + D-Serine [cytosol] | several | - | WP_040481226.1 | -
1-deoxy-d-xyluose transport | 1-deoxy-D-xylulose [extracellular space] <=> 1-deoxy-D-xylulose [periplasm] | several | - | WP_007114536.1 | -
Ethanolamine transport inout via proton symport | Ethanolamine [extracellular space] + H+ [extracellular space] => Ethanolamine [cytosol] + H+ [cytosol] | several | - | WP_040480170.1 | -
Iron (II) transport via ABC system | ATP [cytosol] + H2O [cytosol] + Fe2+ [extracellular space] => ADP [cytosol] + Fe2+ [cytosol] + H+ [cytosol] + Phosphate [cytosol] | several | - | WP_007114650.1 | -
Iron  III  dicitrate transport via ABC system | ATP [cytosol] + H2O [cytosol] + 2 Citrate [extracellular space] + Fe3+ [extracellular space] => ADP [cytosol] + 2 Citrate [cytosol] + Fe3+ [cytosol] + H+ [cytosol] + Phosphate [cytosol] | several | - | WP_007113583.1 and WP_007113584.1 and WP_007113585.1 | -
Folate transport via proton simport | H+ [extracellular space] + Folate [extracellular space] <=> H+ [cytosol] + Folate [cytosol] | several | - | - | -
Formate transport in via proton symport | Formate [extracellular space] + H+ [extracellular space] => Formate [cytosol] + H+ [cytosol] | several | - | WP_007111305.1 | -
D-fructose transport via PEP:Pyr PTS | Phosphoenolpyruvate [cytosol] + D-Fructose [extracellular space] => D-Fructose 1-phosphate [cytosol] + Pyruvate [cytosol] | several | - | (WP_007113062.1 and WP_007113064.1) or (WP_007113064.1 and WP_007114528.1 and WP_035578341.1) or (WP_007114528.1 and WP_035578341.1 and WP_040481569.1) | -
Fumarate reversible transport via symport | Fumarate [extracellular space] + H+ [extracellular space] <=> Fumarate [cytosol] + H+ [cytosol] | several | - | WP_007111239.1 | -
Galactarate transport in via proton symport | H+ [extracellular space] + D Galactarate [extracellular space] => H+ [cytosol] + D Galactarate [cytosol] | several | - | - | -
D-galacturonate transport via proton symport, reversible | D-Galacturonate [extracellular space] + H+ [extracellular space] <=> D-Galacturonate [cytosol] + H+ [cytosol] | several | - | WP_007113681.1 | -
D-glucose transport via ABC system | ATP [cytosol] + H2O [cytosol] + D-Glucose [extracellular space] => ADP [cytosol] + D-Glucose [cytosol] + H+ [cytosol] + Phosphate [cytosol] | several | 3.6.3.17 | WP_007112755.1 and WP_007113053.1 and WP_007113054.1 | -
D-glucuronate transport via proton symport, reversible | D-Glucuronate [extracellular space] + H+ [extracellular space] <=> D-Glucuronate [cytosol] + H+ [cytosol] | several | - | WP_007113681.1 | -
L-glutamine transport via ABC system | ATP [cytosol] + H2O [cytosol] + L-Glutamine [extracellular space] => ADP [cytosol] + L-Glutamine [cytosol] + H+ [cytosol] + Phosphate [cytosol] | several | 3.6.3.21 | WP_007112207.1 and WP_007112208.1 and WP_040479674.1 | -
L-glutamate transport via ABC system | ATP [cytosol] + H2O [cytosol] + L-Glutamate [extracellular space] => ADP [cytosol] + L-Glutamate [cytosol] + H+ [cytosol] + Phosphate [cytosol] | several | 3.6.3.21 | WP_007114557.1 and WP_040479674.1 | -
Glycine betaine transport via ABC system | ATP [cytosol] + H2O [cytosol] + Glycine betaine [extracellular space] => ADP [cytosol] + Glycine betaine [cytosol] + H+ [cytosol] + Phosphate [cytosol] | several | - | (WP_007113622.1 and WP_007113623.1 and WP_007113624.1) or (WP_007114323.1 and WP_007114324.1 and WP_007114325.1 and WP_007114326.1) | -
Glycine betaine transport via proton symport, reversible | Glycine betaine [extracellular space] + H+ [extracellular space] <=> Glycine betaine [cytosol] + H+ [cytosol] | several | - | WP_007113626.1 or WP_040480927.1 | -
Sn-Glycerol 3-phosphate transport via ABC system | ATP [cytosol] + H2O [cytosol] + Glycerol 3-phosphate [extracellular space] => ADP [cytosol] + Glycerol 3-phosphate [cytosol] + H+ [cytosol] + Phosphate [cytosol] | several | 3.6.3.20 | (WP_007112787.1 and WP_007112788.1 and WP_040479981.1) or (WP_007111912.1 and WP_007111913.1 and WP_007113038.1 and WP_040479505.1) | -
Hexadecanoate transport via proton symport | H+ [extracellular space] + Hexadecanoate (n-C16:0) [extracellular space] => H+ [cytosol] + Hexadecanoate (n-C16:0) [cytosol] | several | - | WP_007111755.1 | -
Hexadecanoate transport via proton symport | H+ [periplasm] + Hexadecanoate (n-C16:0) [periplasm] => H+ [cytosol] + Hexadecanoate (n-C16:0) [cytosol] | several | - | WP_007111755.1 or WP_007114749.1 | -
Mercury transport | Hg2+ [extracellular space] <=> Hg2+ [cytosol] | several | - | - | -
L-histidine transport via ABC system | ATP [cytosol] + H2O [cytosol] + L-Histidine [extracellular space] => ADP [cytosol] + H+ [cytosol] + L-Histidine [cytosol] + Phosphate [cytosol] | several | 3.6.3.21 | WP_007112447.1 and WP_007113370.1 and WP_007113371.1 and WP_007113373.1 | -
L histidine reversible transport via proton symport | H+ [extracellular space] + L-Histidine [extracellular space] <=> H+ [cytosol] + L-Histidine [cytosol] | several | - | WP_007113406.1 | -
Potassium transport via uniport (facilitated diffusion) | Potassium [extracellular space] => Potassium [cytosol] | several | - | WP_007111476.1 | -
L LACt3 | L-Lactate [cytosol] + H+ [extracellular space] => H+ [cytosol] + L-Lactate [extracellular space] | several | - | WP_083825796.1 | -
L lysine transport out via proton antiport reversible | L-Lysine [cytosol] + H+ [extracellular space] => H+ [cytosol] + L-Lysine [extracellular space] | several | - | WP_007113999.1 | -
Malate HNa lactate antiporter | L-Lactate [cytosol] + Sodium [cytosol] + 2 H+ [extracellular space] + L-Malate [extracellular space] => 2 H+ [cytosol] + L-Malate [cytosol] + L-Lactate [extracellular space] + Sodium [extracellular space] | several | - | WP_040479896.1 | -
L malate reversible transport via proton symport | H+ [extracellular space] + L-Malate [extracellular space] <=> H+ [cytosol] + L-Malate [cytosol] | several | - | WP_007111239.1 | -
Maltose transport via ABC system | ATP [cytosol] + H2O [cytosol] + Maltose [extracellular space] => ADP [cytosol] + H+ [cytosol] + Maltose [cytosol] + Phosphate [cytosol] | several | 3.6.3.19 | WP_007112755.1 and WP_007113053.1 and WP_007113054.1 | -
MALTHPabc | ATP [cytosol] + H2O [cytosol] + Maltoheptaose [extracellular space] => ADP [cytosol] + H+ [cytosol] + Maltoheptaose [cytosol] + Phosphate [cytosol] | several | - | WP_007112755.1 and WP_007113053.1 and WP_007113054.1 | -
L-methionine transport via ABC system | ATP [cytosol] + H2O [cytosol] + L-Methionine [extracellular space] => ADP [cytosol] + H+ [cytosol] + L-Methionine [cytosol] + Phosphate [cytosol] | several | - | WP_007114417.1 and WP_007114418.1 and WP_007114419.1 | -
Magnesium transport in/out via permease (no H+) | Magnesium [extracellular space] => Magnesium [cytosol] | several | - | WP_007112224.1 or WP_007113482.1 | -
Manganese transport via ABC system | ATP [cytosol] + H2O [cytosol] + Mn2+ [extracellular space] => ADP [cytosol] + H+ [cytosol] + Mn2+ [cytosol] + Phosphate [cytosol] | several | 3.6.3.35 | WP_007111856.1 | -
NADH: quinone oxidoreductas, NQR-type | 4 H+ [cytosol] + Sodium [cytosol] + Nicotinamide adenine dinucleotide - reduced [cytosol] + Ubiquinone-8 [cytosol] => Nicotinamide adenine dinucleotide [cytosol] + Ubiquinol-8 [cytosol] + 3 H+ [periplasm] + Sodium [periplasm] | several | - | WP_007112913.1 and WP_007112914.1 and WP_007112915.1 and WP_007112916.1 and WP_007112918.1 and WP_040480576.1 | -
Sodium proton antiporter (H:NA is 2) | Sodium [cytosol] + 2 H+ [extracellular space] => 2 H+ [cytosol] + Sodium [extracellular space] | several | - | WP_007114072.1 | -
Ammonia ireversible transport (periplasm) | H+ [periplasm] + Ammonium [periplasm] => H+ [cytosol] + Ammonium [cytosol] | several | - | WP_007112360.1 or WP_007114199.1 or WP_007114860.1 | -
Octadecanoate transport via proton symport | H+ [extracellular space] + Octadecanoate (n-C18:0) [extracellular space] => H+ [cytosol] + Octadecanoate (n-C18:0) [cytosol] | several | - | WP_007111755.1 | -
Octadecanoate transport via proton symport | H+ [periplasm] + Octadecanoate (n-C18:0) [periplasm] => H+ [cytosol] + Octadecanoate (n-C18:0) [cytosol] | several | - | WP_007113203.1 | -
Octadecenoate transport via proton symport | H+ [periplasm] + Octadecenoate (n-C18:1) [periplasm] => H+ [cytosol] + Octadecenoate (n-C18:1) [cytosol] | several | - | WP_007113203.1 | -
Phosphate transport via ABC system | ATP [cytosol] + H2O [cytosol] + Phosphate [extracellular space] => ADP [cytosol] + H+ [cytosol] + 2 Phosphate [cytosol] | several | 3.6.3.27 | WP_007113195.1 | -
L-proline transport via ABC system | ATP [cytosol] + H2O [cytosol] + L-Proline [extracellular space] => ADP [cytosol] + H+ [cytosol] + Phosphate [cytosol] + L-Proline [cytosol] | several | - | WP_007113622.1 and WP_007113623.1 and WP_007113624.1 | -
Raffinose transport in via proton symport | H+ [extracellular space] + Raffinose [extracellular space] => H+ [cytosol] + Raffinose [cytosol] | several | - | - | -
D-ribose transport via ABC system | ATP [cytosol] + H2O [cytosol] + D-Ribose [extracellular space] => ADP [cytosol] + H+ [cytosol] + Phosphate [cytosol] + D-Ribose [cytosol] | several | 3.6.3.17 | WP_007112755.1 and WP_007113053.1 and WP_007113054.1 | -
Ferredoxin:NAD oxidoreductase ( 2 protons traslocation) | 3 H+ [cytosol] + Nicotinamide adenine dinucleotide [cytosol] + Ferredoxin (reduced form 4:2) [cytosol] => Nicotinamide adenine dinucleotide - reduced [cytosol] + 2 H+ [extracellular space] + Ferredoxin (oxidized form 4:2) [cytosol] | several | - | WP_007114107.1 and WP_007114108.1 and WP_007114109.1 and WP_007114110.1 and WP_007114111.1 and WP_007114112.1 | -
Sulfate transport in via proton symport | H+ [extracellular space] + Sulfate [extracellular space] => H+ [cytosol] + Sulfate [cytosol] | several | - | WP_007113694.1 or WP_007114867.1 | -
Sulfur diffusion | Sulfur [extracellular space] <=> Sulfur [cytosol] | several | - | none (spontaneous) | -
Sulfate transport via ABC system | ATP [cytosol] + H2O [cytosol] + Sulfate [extracellular space] => ADP [cytosol] + H+ [cytosol] + Phosphate [cytosol] + Sulfate [cytosol] | several | 3.6.3.25 | WP_040481268.1 or (WP_007113255.1 and WP_007113256.1 and WP_007113257.1 and WP_007113258.1) | -
Tartrate/succinate antiporter | Succinate [cytosol] + L-tartrate [extracellular space] <=> L-tartrate [cytosol] + Succinate [extracellular space] | several | - | WP_007112659.1 | -
Thymidine transport in via proton symport | H+ [extracellular space] + Thymidine [extracellular space] => H+ [cytosol] + Thymidine [cytosol] | several | - | WP_040479152.1 | -
Trehalose  transport via ABC system | ATP [cytosol] + H2O [cytosol] + Trehalose [extracellular space] => ADP [cytosol] + H+ [cytosol] + Phosphate [cytosol] + Trehalose [cytosol] | several | - | WP_007112755.1 and WP_007113053.1 and WP_007113054.1 | -
Thiosulfate transport via ABC system | ATP [cytosol] + H2O [cytosol] + Thiosulfate [extracellular space] => ADP [cytosol] + H+ [cytosol] + Phosphate [cytosol] + Thiosulfate [cytosol] | several | 3.6.3.25 | WP_040481268.1 or (WP_007113255.1 and WP_007113256.1 and WP_007113257.1 and WP_007113258.1) | -
Tetradecanoate transport via proton symport | H+ [extracellular space] + Tetradecanoate (n-C14:0) [extracellular space] => H+ [cytosol] + Tetradecanoate (n-C14:0) [cytosol] | several | - | WP_007111755.1 | -
Uracil transport in via proton symport | H+ [extracellular space] + Uracil [extracellular space] => H+ [cytosol] + Uracil [cytosol] | several | - | WP_007112712.1 or WP_007113776.1 or WP_007114410.1 | -
D-xylose transport via ABC system | ATP [cytosol] + H2O [cytosol] + D-Xylose [extracellular space] => ADP [cytosol] + H+ [cytosol] + Phosphate [cytosol] + D-Xylose [cytosol] | several | - | WP_007112755.1 and WP_007113053.1 and WP_007113054.1 | -
D-xylose transport in via proton symport | H+ [extracellular space] + D-Xylose [extracellular space] => H+ [cytosol] + D-Xylose [cytosol] | several | - | WP_007111751.1 | -
Nitrite transport in via proton symport, reversible | H+ [extracellular space] + Nitrite [extracellular space] <=> H+ [cytosol] + Nitrite [cytosol] | several | - | WP_007114146.1 | -
Nitrate transport in via nitrite antiport | Nitrite [cytosol] + Nitrate [extracellular space] => Nitrate [cytosol] + Nitrite [extracellular space] | several | - | WP_007114146.1 | -
Zinc transport out via antiport | Zinc [cytosol] + H+ [extracellular space] + Potassium [extracellular space] => H+ [cytosol] + Potassium [cytosol] + Zinc [extracellular space] | several | - | WP_007113178.1 | -
Zinc transport via ABC system | ATP [cytosol] + H2O [cytosol] + Zinc [extracellular space] => ADP [cytosol] + H+ [cytosol] + Phosphate [cytosol] + Zinc [cytosol] | several | 3.6.3.5 | WP_007111856.1 | -

Genes: WP_007114536.1, WP_040479152.1, WP_007112825.1, WP_007112826.1, WP_040480005.1, WP_007111446.1, WP_007113178.1, WP_007114323.1, WP_007114324.1, WP_007114325.1, WP_007114326.1, WP_007111321.1, WP_040481028.1, WP_040481226.1, WP_040480170.1, WP_007114650.1, WP_007113583.1, WP_007113584.1, WP_007113585.1, WP_007111305.1, WP_007113062.1, WP_007113064.1, WP_007114528.1, WP_035578341.1, WP_040481569.1, WP_007111239.1, WP_007113681.1, WP_007112755.1, WP_007113053.1, WP_007113054.1, WP_007112207.1, WP_007112208.1, WP_040479674.1, WP_007114557.1, WP_007113622.1, WP_007113623.1, WP_007113624.1, WP_007113626.1, WP_040480927.1, WP_007112787.1, WP_007112788.1, WP_040479981.1, WP_007111912.1, WP_007111913.1, WP_007113038.1, WP_040479505.1, WP_007111755.1, WP_007114749.1, WP_007112447.1, WP_007113370.1, WP_007113371.1, WP_007113373.1, WP_007113406.1, WP_007111476.1, WP_083825796.1, WP_007113999.1, WP_040479896.1, WP_007114417.1, WP_007114418.1, WP_007114419.1, WP_007112224.1, WP_007113482.1, WP_007111856.1, WP_007112913.1, WP_007112914.1, WP_007112915.1, WP_007112916.1, WP_007112918.1, WP_040480576.1, WP_007114072.1, WP_007112360.1, WP_007114199.1, WP_007114860.1, WP_007114146.1, WP_007113203.1, WP_007113195.1, WP_007114107.1, WP_007114108.1, WP_007114109.1, WP_007114110.1, WP_007114111.1, WP_007114112.1, WP_007113694.1, WP_007114867.1, WP_040481268.1, WP_007113255.1, WP_007113256.1, WP_007113257.1, WP_007113258.1, WP_007112659.1, WP_007112712.1, WP_007113776.1, WP_007114410.1, WP_007111751.1